Glycerophospholipid metabolism in Paraglaciecola hydrolytica

Class: Membrane lipid metabolism. Proteins placed by automatic annotation (unreviewed entries).

Member: glycerol-3-phosphate dehydrogenase [NAD(P)(+)] (EC 1.1.1.94); glycerol-3-phosphate dehydrogenase (NAD(+)) (EC 1.1.1.8). Genes: gpsA (AX660_18460, A0A135ZZM4)
  sn-glycerol 3-phosphate + NAD(+) = dihydroxyacetone phosphate + NADH + H(+) [RHEA:11092]
  sn-glycerol 3-phosphate + NADP(+) = dihydroxyacetone phosphate + NADPH + H(+) [RHEA:11096]
